Cysteine biosynthesis in Planococcus antarcticus DSM 14505

Genome GCF_001687565.2 (Bacilli); 2 of 8 orthologous groups present.

- CysE, Serine acetyltransferase (COG1045; EC 2.3.1.30): BBH88_RS00550 (WP_065536318.1, 220 aa)
  L-serine + acetyl-CoA = O-acetyl-L-serine + CoA
- CysK, Cysteine synthase (COG0031; EC 2.5.1.47): BBH88_RS00370 (WP_065536324.1, 313 aa), BBH88_RS04575 (WP_006830256.1, 306 aa), BBH88_RS14935 (WP_006829187.1, 311 aa)
  O-acetyl-L-serine + hydrogen sulfide = L-cysteine + acetate
Not found in this genome: CysN (COG2895), MET3 (COG2046), CysC (COG0529), CysH (COG0175), CysJ (COG0369), CysI (COG0155)
